Coenzyme metabolism > iron-sulfur cluster assembly machinery > mitochondrial ISC system > export machinery
Cenchrus purpureus, MapMan bin assignment (PLAZA 5.0)

Identifier: 7.11.2.3
Parent bin: Coenzyme metabolism > iron-sulfur cluster assembly machinery > mitochondrial ISC system
Child terms with annotated genes: Coenzyme metabolism > iron-sulfur cluster assembly machinery > mitochondrial ISC system > export machinery > transport protein (ATM) (2); Coenzyme metabolism > iron-sulfur cluster assembly machinery > mitochondrial ISC system > export machinery > sulfhydryl oxidase (ERV1) (3)

Coenzyme metabolism > iron-sulfur cluster assembly machinery > mitochondrial ISC system > export machinery > transport protein (ATM) (2):
- GWHGAORA055842
- GWHGAORA027407

Coenzyme metabolism > iron-sulfur cluster assembly machinery > mitochondrial ISC system > export machinery > sulfhydryl oxidase (ERV1) (3):
GWHGAORA054989 GWHGAORA026661 GWHGAORA054992
